Organism: Lolium perenne
Source: MapMan bin assignment (PLAZA 5.0)

Genes assigned to this bin (2):
- V3.Lp_chr5_0G15370
- V3.Lp_chr7_0.1G3588

MapMan bin: Solute transport > carrier-mediated transport > IT superfamily > DASS family > di-/tricarboxylate transporter (TDT)
Identifier: 24.2.7.1.1
Parent bin: Solute transport > carrier-mediated transport > IT superfamily > DASS family
